Organism: Bradyrhizobium macuxiense. Proteins placed by automatic annotation (unreviewed entries).

Sub-pathway: UDP from UMP (UMPK route)
Step 1 of 1: UMP kinase (EC 2.7.4.22). Genes: pyrH (AS156_39000, A0A109JY80), pyrH (FBZ93_103442, A0A560MEP5)
  UMP + ATP = UDP + ADP [RHEA:24400]

Sub-pathway: CTP from UDP
Step 2 of 2: CTP synthase (glutamine hydrolyzing) (EC 6.3.4.2). Genes: pyrG (AS156_39215, A0A120FPR1), pyrG (FBZ93_103491, A0A560MCZ1)
  UTP + L-glutamine + ATP + H2O = CTP + L-glutamate + ADP + phosphate + 2 H(+) [RHEA:26426]
  L-glutamine + H2O = L-glutamate + NH4(+) [RHEA:15889]
  UTP + NH4(+) + ATP = CTP + ADP + phosphate + 2 H(+) [RHEA:16597]

Pathway: CTP biosynthesis via de novo pathway (pyrimidine metabolism) in Bradyrhizobium macuxiense.
